Organism: Oryza sativa Japonica Group
Source: MapMan bin assignment (MapMan store resource 541)

Genes assigned to this bin (1):
- LOC4325197 (protein RST1)

MapMan bin: RNA processing > RNA homeostasis > Exosome complex > associated co-factor activities > regulatory cofactor (RST1)
Identifier: 16.4.2.2.7
Parent bin: RNA processing > RNA homeostasis > Exosome complex > associated co-factor activities
